L-homocysteine biosynthesis in Brevundimonas halotolerans

Class: Amino-acid biosynthesis. Proteins placed by automatic annotation (unreviewed entries).

Sub-pathway: L-homocysteine from S-adenosyl-L-homocysteine
Step 1 of 1: adenosylhomocysteinase (EC 3.13.2.1). Genes: ahcY (FHS65_002342, A0A7W9A511)
  S-adenosyl-L-homocysteine + H2O = L-homocysteine + adenosine [RHEA:21708]
